Isopentenyl diphosphate biosynthesis via mevalonate pathway in Phytomonospora endophytica

Class: Isoprenoid biosynthesis. Proteins placed by automatic annotation (unreviewed entries).

Other members. Genes: HNR73_006561 (A0A841FR51)
